Cyclic 2,3-diphosphoglycerate biosynthesis in Methanocaldococcus bathoardescens

Class: Thermoadapter biosynthesis. Proteins placed by automatic annotation (unreviewed entries).

Sub-pathway: cyclic 2,3-diphosphoglycerate from 2-phospho-D-glycerate
Step 1 of 2: 2-phosphoglycerate kinase (EC 2.7.2.16). Genes: pgk2 (JH146_1500, A0A076LHE2)
  (2R)-2-phosphoglycerate + ATP = (2R)-2,3-bisphosphoglycerate + ADP + H(+) [RHEA:42408]
